Target: Pyy
Organism: Rattus norvegicus (translated from human by orthology)
Evidence: text mining, prediction, high-throughput screens or automatic expansion of pathway diagrams; not curated as such by hand
Identifier: F1LSR6

Text-mined or predicted regulation:
1. A6KC47 induces transcription of Pyy [ExTRI; PMID 23899497]
2. Sp1 (Transcription factor Sp1) induces transcription of Pyy [ExTRI; PMID 14592960]
3. Transcription factors without a cited paper, each regulates transcription of Pyy: A0A8I5ZMQ8, Egr1, Esr1, Fos, Mitf [PAZAR, DoRothEA confidence D]; A6HL66 [ReMap, DoRothEA confidence D]; Foxa1, Hnf4a [ARACNe-GTEx, PAZAR, DoRothEA confidence D]